XMP biosynthesis via de novo pathway in Aliiroseovarius pelagivivens

Class: Purine metabolism. Proteins placed by automatic annotation (unreviewed entries).

Sub-pathway: XMP from IMP
Step 1 of 1: IMP dehydrogenase (EC 1.1.1.205). Genes: guaB_1 (ALP8811_01440, A0A2R8AK78)
  IMP + NAD(+) + H2O = XMP + NADH + H(+) [RHEA:11708]
